Organism: Secale cereale
Source: MapMan bin assignment (PLAZA 5.0)

Component (6):
GWHGASIY014796, GWHGASIY033858, GWHGASIY001354, GWHGASIY026093, GWHGASIY011571, GWHGASIY043097

Component (4):
GWHGASIY009977 GWHGASIY011492 GWHGASIY011494 GWHGASIY043051

MapMan bin: Cell cycle organisation > mitosis and meiosis > meiotic recombination > meiotic crossover > class II interference-insensitive crossover pathway > MUS81-dependent pathway > MUS81-EME1 Holliday junction cleavage heterodimer
Identifier: 13.3.5.5.2.1.1
Parent bin: Cell cycle organisation > mitosis and meiosis > meiotic recombination > meiotic crossover > class II interference-insensitive crossover pathway > MUS81-dependent pathway
Child terms with annotated genes: Cell cycle organisation > mitosis and meiosis > meiotic recombination > meiotic crossover > class II interference-insensitive crossover pathway > MUS81-dependent pathway > MUS81-EME1 Holliday junction cleavage heterodimer > component MUS81 (6); Cell cycle organisation > mitosis and meiosis > meiotic recombination > meiotic crossover > class II interference-insensitive crossover pathway > MUS81-dependent pathway > MUS81-EME1 Holliday junction cleavage heterodimer > component EME1 (4)
